Organism: Roseospira visakhapatnamensis. Proteins placed by automatic annotation (unreviewed entries).

Other members. Genes: GGD89_001575 (A0A7W6RCN2), GGD89_003749 (A0A7W6RHF8), GGD89_003748 (A0A7W6RHQ2)

Pathway: Fe-Mo cofactor biosynthesis (cofactor biosynthesis) in Roseospira visakhapatnamensis.
